Organism: Chlamydomonas reinhardtii
Source: MapMan bin assignment (PLAZA 5.0)

Genes assigned to this bin (1):
- CHLRE_18g749847v5 (uncharacterized protein)

MapMan bin: Photosynthesis > photorespiration > glycine decarboxylase complex > dihydrolipoyl dehydrogenase component L-protein
Identifier: 1.3.4.3
Parent bin: Photosynthesis > photorespiration > glycine decarboxylase complex
